Degradation of flavonoids - Roseateles amylovorans
KEGG pathway roi00946
Organism: Roseateles amylovorans (Prokaryotes > Bacteria > Betaproteobacteria > Roseateles)
The steps and any description are KEGG's general ones. This genome's genes are matched to them by orthology.
Only part of this genome's gene assignments is listed here.
Class: Metabolism > Biosynthesis of other secondary metabolites

[Reactions]
Daidzin => Daidzein. Daidzin + H2O <=> Daidzein + beta-D-Glucose (R13051, EC 3.2.1.21). Catalysed by beta-glucosidase: N4261_12880, N4261_13140, N4261_24500.
Genistin => Genistein. Genistin + H2O <=> Genistein + beta-D-Glucose (R13052, EC 3.2.1.21). Catalysed by beta-glucosidase: N4261_12880, N4261_13140, N4261_24500.
Isoquercitrin => Quercetin. Isoquercitrin + H2O <=> Quercetin + beta-D-Glucose (R13065, EC 3.2.1.21). Catalysed by beta-glucosidase: N4261_12880, N4261_13140, N4261_24500.
Naringenin 7-O-beta-D-glucoside => Naringenin. Naringenin 7-O-beta-D-glucoside + H2O <=> Naringenin + beta-D-Glucose (R13081, EC 3.2.1.21). Catalysed by beta-glucosidase: N4261_12880, N4261_13140, N4261_24500.
